Galactose metabolism in Christensenella timonensis DSM 102800
Subsystem of AGORA2 Christensenella timonensis DSM 102800, a genome-scale metabolic model of Christensenella timonensis DSM 102800, version 2.01. It holds 4 reactions and 6 genes.

1. UTP-Glucose-1-Phosphate Uridylyltransferase (GALU), EC 2.7.7.9
   D-Glucose 1-phosphate + H+ + UTP ⇌ Diphosphate + UDPglucose  (cytosol)
   Genes: BN6471_RS10015
   MetaNetX MNXR69105

2. UDPglucose 4-Epimerase (UDPG4E), EC 5.1.3.2
   UDPglucose ⇌ UDP-D-galactose(2-)  (cytosol)
   Genes: BN6471_RS05565 or BN6471_RS05700
   KEGG R00291; MetaNetX MNXR105057

3. Galactitol-1-phosphate dehydrogenase (GLTPD), EC 1.1.1.251
   Galactitol 1-phosphate + NAD+ ⇌ H+ + NADH + D-Tagatose 6-phosphate  (cytosol)
   Genes: BN6471_RS07555
   MetaNetX MNXR2713

4. b-galactosidase (LACZ), EC 3.2.1.23
   H2O + Lactose → D-Galactose + D-glucose  (cytosol)
   Genes: BN6471_RS04515 or BN6471_RS12090
   MetaNetX MNXR93705